MapMan bin: Lipid metabolism > lipid degradation > fatty acid degradation > core beta-oxidation > 3-ketoacyl-CoA thiolase (KAT)
Species: Zea mays
Database: MapMan bin assignment (PLAZA 5.0)
Identifier: 5.7.3.2.3
Parent bin: Lipid metabolism > lipid degradation > fatty acid degradation > core beta-oxidation

Genes assigned to this bin (3):
- LOC100192501 (acetyl-CoA C-acyltransferase-like protein)
- LOC100193233 (acetyl-CoA C-acyltransferase-like protein pseudogene)
- LOC100274263 (uncharacterized LOC100274263)
